MapMan bin: Cell cycle organisation > organellar DNA replication > DNA recombination > Holliday junction resolvase (MOC1)
Species: Acer truncatum
Database: MapMan bin assignment (PLAZA 5.0)
Identifier: 13.5.7.3
Parent bin: Cell cycle organisation > organellar DNA replication > DNA recombination

Genes assigned to this bin (1):
- Atru.chr3.2859
